754.3 (emmamglass/Bacterial_Pathogens_GENRE_Database): Tyrosine metabolism
Organism: Pasteurella dagmatis
3 reactions and 2 genes.
The model file names no subsystems; reactions are grouped by the subsystem or pathway that their identifiers have in BiGG, VMH, KEGG or MetaCyc, so a group may be only a fragment of its pathway.

reaction | equation | compartment | EC | gene rule | PMID
rxn38318_c: 3,4-Dihydroxyphenylglycolaldehyde Reductase | 3,4-Dihydroxymandelaldehyde + NADH + H+ <=> 3,4-Dihydroxyphenylethyleneglycol + NAD | cytosol | 1.1.1.1 | pdag:4362423_01775 | -
rxn02363_c: 3-Hydroxyphenylacetate,NADH:oxygen oxidoreductase (3-hydroxylating) | 3-Hydroxyphenylacetate + NADH + O2 + H+ => Homoprotocatechuate + H2O + NAD | cytosol | 1.14.13.3, 1.14.14.9 | pdag:4362423_01844 | -
rxn01945_c: 4-hydroxyphenylacetate,NADH:oxygen oxidoreductase (3-hydroxylating) | 4-Hydroxyphenylacetate + NADH + O2 + H+ => Homoprotocatechuate + H2O + NAD | cytosol | 1.14.13.3, 1.14.14.9 | pdag:4362423_01844 | -